Mycobactin biosynthesis in Mycobacterium simulans

Class: Siderophore biosynthesis. Proteins placed by automatic annotation (unreviewed entries).

Other members. Genes: dhbF_2 (MSIMFB_00041, A0A7Z7IFM8), lgrD_1 (MSIMFB_00042, A0A7Z7II67), lgrD_3 (MSIMFB_02728, A0A7Z7IKF3), dhbF_9 (MSIMFB_03633, A0A7Z7IM54), mbtB_4 (MSIMFB_05034, A0A7Z7IPQ6), mbtB_3 (MSIMFB_05033, A0A7Z7ISA3), dhbF_3 (MSIMFB_00260, A0A7Z7N7M4), lgrD_2 (MSIMFB_01257, A0A7Z7N8J0), dhbF_8 (MSIMFB_03248, A0A7Z7NAE9), lgrD_4 (MSIMFB_03644, A0A7Z7NAS9), mbtB_1 (MSIMFB_03643, A0A7Z7NAX0), dhbF_10 (MSIMFB_03645, A0A7Z7NBN1)
